# Bacterial chemotaxis - Halostagnicola larsenii
KEGG pathway hlr02030
Organism: Halostagnicola larsenii (Prokaryotes > Archaea > Methanobacteriota > Halostagnicola)
The steps and any description are KEGG's general ones. This genome's genes are matched to them by orthology.
Class: Cellular Processes > Cell motility

## Interactions and regulation (reference wiring, genes placed by orthology)
- Key: -> activation, -| inhibition, => induced expression, =| repressed expression, --- binding, -+- dissociation, ..> indirect effect, -/- lost interaction, ... state change.
- HALLA_16575 [cheA] -> HALLA_18040 [cheY]; HALLA_16560 [cheB] (phosphorylation)
- HALLA_16560 [cheB] -> HALLA_06510 [mcp] group (HALLA_06510 [mcp], HALLA_07170 [mcp], HALLA_08415 [mcp], HALLA_15980 [mcp], HALLA_16630 [mcp], HALLA_18050 [mcp]) (demethylation, inhibition)
- HALLA_06510 [mcp] group -> the complex of HALLA_16555 [cheW] + HALLA_16575 [cheA]
- HALLA_18040 [cheY] -+- HALLA_18035 [cheC]
- HALLA_18035 [cheC] --- HALLA_09320 [cheD]/HALLA_16550 [cheD]
- HALLA_09320 [cheD]/HALLA_16550 [cheD] -> HALLA_06510 [mcp] group
- HALLA_17770 [cheR] -> HALLA_06510 [mcp] group (methylation, inhibition)

## Genes
- HALLA_06510: chemotaxis protein [K03406]
- HALLA_07170: methyl-accepting chemotaxis protein [K03406]
- HALLA_08415: histidine kinase [K03406]
- HALLA_15980: chemotaxis protein [K03406]
- HALLA_16630: methyl-accepting chemotaxis protein [K03406]
- HALLA_18050: chemotaxis protein [K03406]
- HALLA_16575: chemotaxis protein CheA [K03407; EC 2.7.13.3]
- HALLA_16555: chemotaxis protein CheW [K03408]
- HALLA_18040: chemotaxis protein CheY [K03413]
- HALLA_18035: chemotaxis protein CheA [K03410]
- HALLA_16560: chemotaxis protein [K03412; EC 3.1.1.61, 3.5.1.44]
- HALLA_09320: chemotaxis protein CheD [K03411; EC 3.5.1.44]
- HALLA_16550: chemotaxis protein CheD [K03411; EC 3.5.1.44]
- HALLA_17770: chemotaxis protein CheR [K00575; EC 2.1.1.80]
